MapMan bin: Protein modification > glycosylation > N-linked glycosylation > dolichol-phosphate-linked oligosaccharide precursor assembly > flippase (RFT1)
Species: Miscanthus sinensis
Database: MapMan bin assignment (PLAZA 5.0)
Identifier: 18.1.1.4.12
Parent bin: Protein modification > glycosylation > N-linked glycosylation > dolichol-phosphate-linked oligosaccharide precursor assembly

Genes assigned to this bin (3):
- Misin03G264200
- Misin04G288900
- Misin07G330100
